Urate degradation in Hylia prasina

Class: Purine metabolism. Proteins placed by automatic annotation (unreviewed entries).

Sub-pathway: (S)-allantoin from urate
Step 1 of 3: factor independent urate hydroxylase (EC 1.7.3.3). Genes: Uox (HYLPRA_R06196, A0A7K5WSL4)
  urate + O2 + H2O = 5-hydroxyisourate + H2O2 [RHEA:21368]
